Peroxisome - Haloterrigena alkaliphila
KEGG pathway hakz04146
Organism: Haloterrigena alkaliphila (Prokaryotes > Archaea > Methanobacteriota > Haloterrigena)
Derived from the reference map by orthology, which does not show that the pathway is active here.
Class: Cellular Processes > Transport and catabolism

[Genes]
- J0X25_02730: CoA transferase [K01796; EC 5.1.99.4]
- J0X25_19020: CoA transferase [K01796; EC 5.1.99.4]
- J0X25_02560: acyl--CoA ligase [K01897; EC 6.2.1.3]
- J0X25_02895: AMP-binding protein [K01897; EC 6.2.1.3]
- J0X25_08420: long-chain fatty acid--CoA ligase [K01897; EC 6.2.1.3]
- J0X25_09910: long-chain fatty acid--CoA ligase [K01897; EC 6.2.1.3]
- J0X25_11895: AMP-binding protein [K01897; EC 6.2.1.3]
- J0X25_14855: long-chain fatty acid--CoA ligase [K01897; EC 6.2.1.3]
- J0X25_17040: fatty acid--CoA ligase [K01897; EC 6.2.1.3]
- J0X25_18195: acyl--CoA ligase [K01897; EC 6.2.1.3]
- J0X25_18230: AMP-binding protein [K01897; EC 6.2.1.3]
- J0X25_18630: long-chain fatty acid--CoA ligase [K01897; EC 6.2.1.3]
- J0X25_19155: long-chain-fatty-acid--CoA ligase [K01897; EC 6.2.1.3]
- mvk (J0X25_00005): mevalonate kinase [K00869; EC 2.7.1.36]
- J0X25_16015: alanine--glyoxylate aminotransferase family protein [K00830; EC 2.6.1.44, 2.6.1.45, 2.6.1.51]
- icd (J0X25_10125): isocitrate dehydrogenase (NADP(+)) [K00031; EC 1.1.1.42]
- J0X25_00100: superoxide dismutase [K04564; EC 1.15.1.1]
